Ligand: GSTF11
Organism: Arabidopsis thaliana
Protein name: Glutathione S-transferase F11

Receptors in cell-cell communication lists:
1. AT1G16260: listed by PlantPhoneDB; from orthologs
2. AT1G17910: listed by PlantPhoneDB; from orthologs
3. AT1G19390: listed by PlantPhoneDB; from orthologs
4. AT1G25390: listed by PlantPhoneDB; from orthologs
5. AT1G69730: listed by PlantPhoneDB; from orthologs
6. AT1G69910: listed by PlantPhoneDB; from orthologs
7. AT2G23450: listed by PlantPhoneDB; from orthologs
8. AT3G25490: listed by PlantPhoneDB; from orthologs
9. AT3G53840: listed by PlantPhoneDB; from orthologs
10. AT4G31100: listed by PlantPhoneDB; from orthologs
11. AT4G31110: listed by PlantPhoneDB; from orthologs
12. AT5G02070: listed by PlantPhoneDB; from orthologs
13. AT5G66790: listed by PlantPhoneDB; from orthologs
14. RFO1: listed by PlantPhoneDB; from orthologs
15. WAK1 (Wall-associated receptor kinase 1): listed by PlantPhoneDB; from orthologs
16. WAK2 (Wall-associated receptor kinase 2): listed by PlantPhoneDB; from orthologs
17. WAK3 (Wall-associated receptor kinase 3): listed by PlantPhoneDB; from orthologs
18. WAK4 (Wall-associated receptor kinase 4): listed by PlantPhoneDB; from orthologs
19. WAK5 (Wall-associated receptor kinase 5): listed by PlantPhoneDB; from orthologs
20. WAKL1 (Wall-associated receptor kinase-like 1): listed by PlantPhoneDB; from orthologs
21. WAKL10 (Wall-associated receptor kinase-like 10): listed by PlantPhoneDB; from orthologs
22. WAKL2 (Wall-associated receptor kinase-like 2): listed by PlantPhoneDB; from orthologs
23. WAKL3 (Wall-associated receptor kinase-like 3): listed by PlantPhoneDB; from orthologs
24. WAKL4 (Wall-associated receptor kinase-like 4): listed by PlantPhoneDB; from orthologs
25. WAKL5 (Wall-associated receptor kinase-like 5): listed by PlantPhoneDB; from orthologs
26. WAKL6 (Wall-associated receptor kinase-like 6): listed by PlantPhoneDB; from orthologs